MapMan bin: Cell cycle organisation > organellar DNA replication > DNA recombination > recombination mediator (Whirly)
Species: Saccharum spontaneum
Database: MapMan bin assignment (PLAZA 5.0)
Identifier: 13.5.7.1
Parent bin: Cell cycle organisation > organellar DNA replication > DNA recombination

Genes assigned to this bin (6):
- Sspon.04G0013490-1A
- Sspon.04G0013510-1A
- Sspon.04G0037530-1D
- Sspon.08G0015280-1A
- Sspon.08G0015280-2B
- Sspon.08G0015280-3C
